Pathway: Cysteine and methionine metabolism - Lysobacter gummosus
KEGG pathway lgu00270
Organism: Lysobacter gummosus (Prokaryotes > Bacteria > other Gammaproteobacteria > Lysobacter)
Derived from the reference map by orthology, which does not show that the pathway is active here.
Class: Metabolism > Amino acid metabolism

Cysteine and methionine are sulfur-containing amino acids. Cysteine is synthesized from serine through different pathways in different organism groups. In bacteria and plants, cysteine is converted from serine (via acetylserine) by transfer of hydrogen sulfide. In animals, methionine-derived homocysteine is used as sulfur source and its condensation product with serine (cystathionine) is converted to cysteine. Cysteine is metabolized to pyruvate in multiple routes. Methionine is an essential amino acid, which animals cannot synthesize. In bacteria and plants, methionine is synthesized from aspartate. S-Adenosylmethionine (SAM), synthesized from methionine and ATP, is a methyl group donor in many important transfer reactions including DNA methylation for regulation of gene expression. SAM may also be used to regenerate methionine in the methionine salvage pathway.

## Methionine degradation (module M00035, complete in this genome)
1) L-Methionine => S-Adenosyl-L-methionine. Orthophosphate + Diphosphate + S-Adenosyl-L-methionine <=> ATP + L-Methionine + H2O (R00177, EC 2.5.1.6). Catalysed by S-adenosylmethionine synthetase: metK (LG3211_1070).
2) S-Adenosyl-L-methionine => S-Adenosyl-L-homocysteine. S-Adenosyl-L-methionine + DNA cytosine <=> S-Adenosyl-L-homocysteine + 5-Methylcytosine in DNA (R04858, EC 2.1.1.37). Catalysed by DNA (cytosine-5)-methyltransferase 1: LG3211_4892.
3) S-Adenosyl-L-homocysteine => L-Homocysteine. S-Adenosyl-L-homocysteine + H2O <=> Adenosine + L-Homocysteine (R00192, EC 3.13.2.1). Catalysed by adenosylhomocysteinase: ahcY (LG3211_1063).
4) L-Serine + L-Homocysteine => L-Cystathionine. L-Serine + L-Homocysteine <=> L-Cystathionine + H2O (R01290, EC 4.2.1.22). Catalysed by cystathionine beta-synthase: LG3211_4191.

## Methionine biosynthesis, aspartate => homoserine => methionine (module M00017, partly present)
1) L-Aspartate => 4-Phospho-L-aspartate. ATP + L-Aspartate <=> ADP + 4-Phospho-L-aspartate (R00480, EC 2.7.2.4). Catalysed by bifunctional aspartokinase / homoserine dehydrogenase 1: akhSDH1 (LG3211_0881); bifunctional diaminopimelate decarboxylase / aspartate kinase: LG3211_3707.
2) 4-Phospho-L-aspartate => L-Aspartate 4-semialdehyde. L-Aspartate 4-semialdehyde + Orthophosphate + NADP+ <=> 4-Phospho-L-aspartate + NADPH + H+ (R02291, EC 1.2.1.11). Catalysed by aspartate-semialdehyde dehydrogenase: asd (LG3211_2183).
3) L-Aspartate 4-semialdehyde <=> L-Homoserine. L-Homoserine + NAD+ <=> L-Aspartate 4-semialdehyde + NADH + H+ (R01773, EC 1.1.1.3). Catalysed by homoserine dehydrogenase: LG3211_1147; bifunctional aspartokinase / homoserine dehydrogenase 1: akhSDH1. Alternatively: L-Homoserine + NADP+ <=> L-Aspartate 4-semialdehyde + NADPH + H+ (R01775, EC 1.1.1.3). Catalysed by homoserine dehydrogenase: LG3211_1147; bifunctional aspartokinase / homoserine dehydrogenase 1: akhSDH1.
4) L-Homoserine <=> O-Succinyl-L-homoserine. Succinyl-CoA + L-Homoserine <=> CoA + O-Succinyl-L-homoserine (R01777, EC 2.3.1.46). Catalysed by homoserine O-acetyltransferase/O-succinyltransferase: LG3211_1145, metX (LG3211_2830).
5) O-Succinyl-L-homoserine => L-Cystathionine. O-Succinyl-L-homoserine + L-Cysteine <=> L-Cystathionine + Succinate (R03260, EC 2.5.1.48). Catalysed by cystathionine gamma-synthase: metB (LG3211_1146).
6) From the product of step 3: L-Homoserine => O-Phospho-L-homoserine. ATP + L-Homoserine <=> ADP + O-Phospho-L-homoserine (R01771, EC 2.7.1.39). Catalysed by homoserine kinase: thrB (LG3211_0880).
7) O-Phospho-L-homoserine => L-Cystathionine. Reaction R13363. No gene is listed for this step.
8) L-Cystathionine => L-Homocysteine. Reaction R01286. No gene is listed for this step.
9) L-Homocysteine => L-Methionine. 5-Methyltetrahydrofolate + L-Homocysteine <=> Tetrahydrofolate + L-Methionine (R00946, EC 2.1.1.13). Catalysed by 5-methyltetrahydrofolate--homocysteine methyltransferase: LG3211_2692, metH (LG3211_2694). Alternatively: 5-Methyltetrahydropteroyltri-L-glutamate + L-Homocysteine <=> Tetrahydropteroyltri-L-glutamate + L-Methionine (R04405, EC 2.1.1.14). Catalysed by 5-methyltetrahydropteroyltriglutamate--homocysteine methyltransferase: metE (LG3211_1002).

## Methionine salvage pathway (module M00034, partly present)
1) L-Methionine => S-Adenosyl-L-methionine. Reaction R00177 (metK), as in step 1 of module M00035.
2) S-Adenosyl-L-methionine => S-Adenosylmethioninamine. S-Adenosyl-L-methionine + H+ <=> S-Adenosylmethioninamine + CO2 (R00178, EC 4.1.1.50). Catalysed by S-adenosylmethionine decarboxylase: speD (LG3211_4209).
3) S-Adenosylmethioninamine => 5'-Methylthioadenosine. S-Adenosylmethioninamine + Putrescine <=> 5'-Methylthioadenosine + Spermidine (R01920, EC 2.5.1.16). Catalysed by spermidine synthase: speE (LG3211_0427).
4) 5'-Methylthioadenosine => 5-Methylthio-D-ribose. Reaction R01401. No gene is listed for this step.
5) 5-Methylthio-D-ribose => S-Methyl-5-thio-D-ribose 1-phosphate. Reaction R04143. No gene is listed for this step.
  Alternative to steps 4-5: 5'-Methylthioadenosine => S-Methyl-5-thio-D-ribose 1-phosphate. 5'-Methylthioadenosine + Orthophosphate <=> Adenine + S-Methyl-5-thio-D-ribose 1-phosphate (R01402, EC 2.4.2.28). Catalysed by purine-nucleoside/S-methyl-5'-thioadenosine phosphorylase / adenosine deaminase: LG3211_4035.
6) S-Methyl-5-thio-D-ribose 1-phosphate <=> S-Methyl-5-thio-D-ribulose 1-phosphate (R04420, EC 5.3.1.23). Catalysed by methylthioribose-1-phosphate isomerase: mtnA (LG3211_2747).
7) S-Methyl-5-thio-D-ribulose 1-phosphate => 2,3-Diketo-5-methylthiopentyl-1-phosphate. S-Methyl-5-thio-D-ribulose 1-phosphate <=> 2,3-Diketo-5-methylthiopentyl-1-phosphate + H2O (R07392, EC 4.2.1.109). Catalysed by methylthioribulose-1-phosphate dehydratase: mtnB (LG3211_1961).
8) 2,3-Diketo-5-methylthiopentyl-1-phosphate => 2-Hydroxy-3-keto-5-methylthiopentenyl-1-phosphate. Reaction R07393. No gene is listed for this step.
9) 2-Hydroxy-3-keto-5-methylthiopentenyl-1-phosphate => 1,2-Dihydroxy-5-(methylthio)pent-1-en-3-one. Reaction R07394. No gene is listed for this step.
  Alternative to steps 8-9: 2,3-Diketo-5-methylthiopentyl-1-phosphate => 1,2-Dihydroxy-5-(methylthio)pent-1-en-3-one. 2,3-Diketo-5-methylthiopentyl-1-phosphate + H2O <=> 1,2-Dihydroxy-5-(methylthio)pent-1-en-3-one + Orthophosphate (R07395, EC 3.1.3.77). Catalysed by enolase-phosphatase E1: mtnC (LG3211_1959).
10) 1,2-Dihydroxy-5-(methylthio)pent-1-en-3-one => 4-Methylthio-2-oxobutanoic acid. 1,2-Dihydroxy-5-(methylthio)pent-1-en-3-one + Oxygen <=> 4-Methylthio-2-oxobutanoic acid + Formate (R07364, EC 1.13.11.54). Catalysed by 1,2-dihydroxy-3-keto-5-methylthiopentene dioxygenase: mtnD (LG3211_1960).
11) 4-Methylthio-2-oxobutanoic acid => L-Methionine. Reaction R07396 or R12507. No gene is listed for this step.

## Further reactions
  L-Cystathionine <=> L-Cysteine. L-Cystathionine + H2O <=> L-Cysteine + Ammonia + 2-Oxobutanoate (R01001, EC 4.4.1.1). Catalysed by cystathionine gamma-lyase: cysA (LG3211_4190).
  O-Acetyl-L-serine + Hydrogen sulfide => L-Cysteine. O-Acetyl-L-serine + Hydrogen sulfide <=> L-Cysteine + Acetate (R00897, EC 2.5.1.47). Catalysed by cysteine synthase: cysK (LG3211_1025), cysK (LG3211_1273).
  5'-Methylthioadenosine => 5'-S-Methyl-5'-thioinosine. 5'-Methylthioadenosine + H2O <=> 5'-S-Methyl-5'-thioinosine + Ammonia (R09660, EC 3.5.4.31). Catalysed by 5-methylthioadenosine/S-adenosylhomocysteine deaminase: LG3211_1871.
  5'-S-Methyl-5'-thioinosine => S-Methyl-5-thio-D-ribose 1-phosphate. 5'-S-Methyl-5'-thioinosine + Orthophosphate <=> Hypoxanthine + S-Methyl-5-thio-D-ribose 1-phosphate (R09668, EC 2.4.2.44). Catalysed by 5'-methylthioinosine phosphorylase: LG3211_1764.
  1,2-Dihydroxy-5-(methylthio)pent-1-en-3-one => 3-(Methylthio)propanoate. 1,2-Dihydroxy-5-(methylthio)pent-1-en-3-one + Oxygen <=> 3-(Methylthio)propanoate + Formate + CO (R07363, EC 1.13.11.53). Catalysed by 1,2-dihydroxy-3-keto-5-methylthiopentene dioxygenase: mtnD.
  S-Inosyl-L-homocysteine => S-Adenosyl-L-homocysteine. S-Adenosyl-L-homocysteine + H2O <=> S-Inosyl-L-homocysteine + Ammonia (R00193, EC 3.5.4.28). Catalysed by 5-methylthioadenosine/S-adenosylhomocysteine deaminase: LG3211_1871.
  L-Homoserine => O-Acetyl-L-homoserine. Acetyl-CoA + L-Homoserine <=> CoA + O-Acetyl-L-homoserine (R01776, EC 2.3.1.31). Catalysed by homoserine O-acetyltransferase/O-succinyltransferase: LG3211_1145, metX.
  O-Acetyl-L-homoserine => L-Homocysteine. O-Acetyl-L-homoserine + Thiosulfate + Thioredoxin + H+ <=> L-Homocysteine + Sulfite + Thioredoxin disulfide + Acetate (R02026). Catalysed by cystathionine gamma-synthase: metB.
  O-Acetyl-L-homoserine => L-Cystathionine. O-Acetyl-L-homoserine + L-Cysteine <=> L-Cystathionine + Acetate (R03217, EC 2.5.1.48). Catalysed by cystathionine gamma-synthase: metB.
  O-Succinyl-L-homoserine => 2-Oxobutanoate. O-Succinyl-L-homoserine + H2O <=> 2-Oxobutanoate + Succinate + Ammonia (R00999, EC 2.5.1.48). Catalysed by cystathionine gamma-synthase: metB.
  2-Oxobutanoate <=> (S)-2-Aminobutanoate. (S)-2-Aminobutanoate + 2-Oxoglutarate <=> 2-Oxobutanoate + L-Glutamate (R10991, EC 2.6.1.42). Catalysed by branched-chain amino acid aminotransferase: LG3211_0872, ilvE (LG3211_1057).
  (S)-2-Aminobutanoate => gamma-L-Glutamyl-L-2-aminobutyrate. ATP + L-Glutamate + (S)-2-Aminobutanoate <=> ADP + Orthophosphate + gamma-L-Glutamyl-L-2-aminobutyrate (R10993, EC 6.3.2.2). Catalysed by glutamate---cysteine ligase: LG3211_0535.
  O-Succinyl-L-homoserine => L-Homocysteine. O-Succinyl-L-homoserine + Hydrogen sulfide <=> L-Homocysteine + Succinate (R01288, EC 2.5.1.48). Catalysed by cystathionine gamma-synthase: metB.
  L-Cysteine <=> Pyruvate. L-Cysteine + H2O <=> Hydrogen sulfide + Pyruvate + Ammonia (R00782, EC 4.4.1.1). Catalysed by cystathionine gamma-lyase: cysA.
  3-Sulfino-L-alanine => 3-Sulfinylpyruvate. 3-Sulfino-L-alanine + 2-Oxoglutarate <=> 3-Sulfinylpyruvate + L-Glutamate (R02619, EC 2.6.1.1). Catalysed by aspartate aminotransferase: LG3211_3723.
  Mercaptopyruvate => Pyruvate. Mercaptopyruvate + Thioredoxin <=> Hydrogen sulfide + Pyruvate + Thioredoxin disulfide (R03105, EC 2.8.1.2). Catalysed by thiosulfate/3-mercaptopyruvate sulfurtransferase: LG3211_3272.
  L-Cysteine <=> Mercaptopyruvate. L-Cysteine + 2-Oxoglutarate <=> Mercaptopyruvate + Glutamate (R00896, EC 2.6.1.1). Catalysed by aspartate aminotransferase: LG3211_3723.
  L-Cysteate <=> 3-Sulfopyruvate. L-Cysteate + 2-Oxoglutarate <=> 3-Sulfopyruvate + L-Glutamate (R02433, EC 2.6.1.1). Catalysed by aspartate aminotransferase: LG3211_3723.
  L-Cysteine <=> D-Cysteine (R00903, EC 5.1.1.10). Catalysed by amino-acid racemase: LG3211_0069.
  L-Cystine => Thiocysteine. L-Cystine + H2O <=> Pyruvate + Ammonia + Thiocysteine (R02408, EC 4.4.1.1). Catalysed by cystathionine gamma-lyase: cysA.
  L-Serine => Dehydroalanine. L-Serine <=> Dehydroalanine + H2O (R00590, EC 4.3.1.17). Catalysed by L-serine dehydratase: LG3211_1163.
  O-Phospho-L-serine <=> 3-Phosphonooxypyruvate. O-Phospho-L-serine + 2-Oxoglutarate <=> 3-Phosphonooxypyruvate + L-Glutamate (R04173, EC 2.6.1.52). Catalysed by phosphoserine aminotransferase: serC (LG3211_2993).
  3-Phosphonooxypyruvate <=> 3-Phospho-D-glycerate. 3-Phospho-D-glycerate + NAD+ <=> 3-Phosphonooxypyruvate + NADH + H+ (R01513, EC 1.1.1.95). Catalysed by D-3-phosphoglycerate dehydrogenase / 2-oxoglutarate reductase: serA (LG3211_1369), serA (LG3211_2605).
  O-Phospho-L-serine => L-Cysteine. O-Phospho-L-serine + Hydrogen sulfide <=> L-Cysteine + Orthophosphate (R07274, EC 2.5.1.47). Catalysed by cysteine synthase: cysK.
  L-Methionine S-oxide => L-Methionine. L-Methionine + Thioredoxin disulfide + H2O <=> L-Methionine S-oxide + Thioredoxin (R02025, EC 1.8.4.14). Catalysed by L-methionine (R)-S-oxide reductase: LG3211_0754.
  (2R)-3-Sulfolactate <=> 3-Sulfopyruvate. (2R)-3-Sulfolactate + NAD+ <=> 3-Sulfopyruvate + NADH + H+ (R07136, EC 1.1.1.37). Catalysed by malate dehydrogenase: mdh (LG3211_3721).

## Modules complete in this genome
  Methionine degradation (M00035)
  Cysteine biosynthesis, homocysteine + serine => cysteine (M00338)
